Urea degradation in Azospirillum palustre

Class: Nitrogen metabolism. Proteins placed by automatic annotation (unreviewed entries).

Sub-pathway: CO(2) and NH(3) from urea (urease route)
Step 1 of 1: urease (EC 3.5.1.5). Genes: ureC (CRT60_25420, A0A2B8AWB6), ureB (CRT60_25415, A0A2B8B6Q3), ureA (CRT60_25410, A0A2B8B7A6)
  urea + 2 H2O + H(+) = hydrogencarbonate + 2 NH4(+) [RHEA:20557]
